Glycerophospholipid metabolism in unclassified Prevotella (metagenomic species pangenome msp_0746)
Subsystem of Gut microbiome atlas model msp_0746, a genome-scale metabolic model of unclassified Prevotella (metagenomic species pangenome msp_0746). It holds 19 reactions.
The model file names no subsystems; reactions are grouped by the subsystem or pathway that their identifiers have in BiGG, VMH, KEGG or MetaCyc, so a group may be only a fragment of its pathway.

1. sn-Glycero-3-phosphocholine glycerophosphohydrolase, EC 3.1.4.2, 3.1.4.46
   H2O + Glycerophosphocholine -> Glycerol-3-phosphate + Choline  (cytosol)

2. sn-Glycerol-3-phosphate:(acceptor) 2-oxidoreductase, EC 1.1.99.5
   FAD + Glycerol-3-phosphate <-> Glycerone-phosphate + FADH2  (cytosol)

3. sn-Glycerol-3-phosphate:NAD+ 2-oxidoreductase, EC 1.1.1.8, 1.1.1.94, 1.1.1.261
   NADH + H+ + Glycerone-phosphate -> NAD + Glycerol-3-phosphate  (cytosol)

4. CDPdiacylglycerol:sn-glycerol-3-phosphate 3-phosphatidyltransferase, EC 2.7.8.5
   Glycerol-3-phosphate + CDP-diacylglycerol -> CMP + Phosphatidylglycerophosphate  (cytosol)

5. Phosphatidylglycerophosphate phosphohydrolase, EC 3.1.3.27
   H2O + Phosphatidylglycerophosphate -> Phosphate + H+ + Phosphatidylglycerol  (cytosol)

6. Phosphatidylglycerol cholinephosphohydrolase, EC 3.1.4.3
   H2O + Phosphatidylglycerol -> Glycerol-3-phosphate + 1,2-Diacyl-sn-glycerol  (cytosol)

7. cardiolipin synthase, EC 2.7.8.-
   2 Phosphatidylglycerol <-> Glycerol + Cardiolipin  (cytosol)

8. sn-Glycerol-3-phosphate:NADP+ 2-oxidoreductase, EC 1.1.1.261, 1.1.1.94
   NADPH + H+ + Glycerone-phosphate -> NADP + Glycerol-3-phosphate  (cytosol)

9. ATP:choline phosphotransferase, EC 2.7.1.32
   ATP + Choline -> ADP + Phosphocholine  (cytosol)

10. sn-Glycero-3-phosphoethanolamine glycerophosphohydrolase, EC 3.1.4.2, 3.1.4.46
   H2O + Glycerophosphoethanolamine -> Glycerol-3-phosphate + Aminoethanol  (cytosol)

11. ATP:ethanolamine O-phosphotransferase, EC 2.7.1.82
   ATP + Aminoethanol -> ADP + Phosphoethanolamine  (cytosol)

12. Phosphatidylcholine cholinephosphohydrolase, EC 3.1.4.3
   H2O + Lecithin -> Phosphocholine + 1,2-Diacyl-sn-glycerol  (cytosol)

13. CTP:phosphatidate cytidyltransferase, EC 2.7.7.41
   CTP + 1,2-diacyl-sn-glycerol 3-phosphate <-> PPi + CDP-diacylglycerol  (cytosol)

14. Phsophatidyl-L-serine carboxy-lyase, EC 4.1.1.65
   H+ + ps_BS -> CO2 + Phosphatidylethanolamine  (cytosol)

15. Phosphatidylethanolamine cholinephosphohydrolase, EC 3.1.4.3
   H2O + H+ + Phosphatidylethanolamine -> Phosphoethanolamine + 1,2-Diacyl-sn-glycerol  (cytosol)

16. S-Adenosyl-L-methionine:phosphatidylethanolamine N-methyltransferase, EC 2.1.1.17
   S-Adenosyl-L-methionine + Phosphatidylethanolamine -> S-Adenosyl-homocysteine + H+ + Phosphatidyl-N-methylethanolamine  (cytosol)

17. S-Adenosyl-L-methionine:phosphatidyl-N-methylethanolamine, EC 2.1.1.71
   S-Adenosyl-homocysteine + H+ + Lecithin -> S-Adenosyl-L-methionine + Phosphatidyl-N-dimethylethanolamine  (cytosol)

18. S-Adenosyl-L-methionine:phosphatidyl-N-methylethanolamine, EC 2.1.1.71
   S-Adenosyl-L-methionine + Phosphatidyl-N-methylethanolamine <-> S-Adenosyl-homocysteine + Phosphatidyl-N-dimethylethanolamine  (cytosol)

19. rxn06233, EC 1.1.1.101
   NADPH + H+ + Acylglycerone phosphate -> NADP + 1-Acyl-sn-glycerol 3-phosphate  (cytosol)